# Folate biosynthesis - Aspergillus chevalieri
KEGG pathway ache00790
Organism: Aspergillus chevalieri (Eukaryotes > Fungi > Ascomycetes > Eurotiomycetes)
Derived from the reference map by orthology, which does not show that the pathway is active here.
Class: Metabolism > Metabolism of cofactors and vitamins

[Tetrahydrofolate biosynthesis, GTP => THF (module M00126, partly present)]
(1) GTP => Formamidopyrimidine nucleoside triphosphate. GTP + H2O <=> Formamidopyrimidine nucleoside triphosphate (R00428, EC 3.5.4.16). Catalysed by GTP cyclohydrolase IA: ACHE_70711A, ACHE_10947A, GCH1 (ACHE_50727A).
(2) Formamidopyrimidine nucleoside triphosphate => 2,5-Diaminopyrimidine nucleoside triphosphate. Formamidopyrimidine nucleoside triphosphate + H2O <=> 2,5-Diaminopyrimidine nucleoside triphosphate + Formate (R05046, EC 3.5.4.16). Catalysed by GTP cyclohydrolase IA: ACHE_70711A, ACHE_10947A, GCH1.
(3) 2,5-Diaminopyrimidine nucleoside triphosphate <=> 2,5-Diamino-6-(5'-triphosphoryl-3',4'-trihydroxy-2'-oxopentyl)-amino-4-oxopyrimidine (R05048, EC 3.5.4.16). Catalysed by GTP cyclohydrolase IA: ACHE_70711A, ACHE_10947A, GCH1.
(4) 2,5-Diamino-6-(5'-triphosphoryl-3',4'-trihydroxy-2'-oxopentyl)-amino-4-oxopyrimidine => 7,8-Dihydroneopterin 3'-triphosphate. 7,8-Dihydroneopterin 3'-triphosphate + H2O <=> 2,5-Diamino-6-(5'-triphosphoryl-3',4'-trihydroxy-2'-oxopentyl)-amino-4-oxopyrimidine (R04639, EC 3.5.4.16). Catalysed by GTP cyclohydrolase IA: ACHE_70711A, ACHE_10947A, GCH1.
(5) 7,8-Dihydroneopterin 3'-triphosphate => Dihydroneopterin phosphate. Reaction R04638. No gene is listed for this step.
(6) Dihydroneopterin phosphate => 7,8-Dihydroneopterin. Reaction R04621. No gene is listed for this step.
Alternative to steps 5-6: 7,8-Dihydroneopterin 3'-triphosphate => 7,8-Dihydroneopterin. 7,8-Dihydroneopterin 3'-triphosphate + 3 H2O <=> 7,8-Dihydroneopterin + 3 Orthophosphate (R04620, EC 3.1.3.1). Catalysed by alkaline phosphatase: ACHE_20757A; alkaline phosphatase D: ACHE_60804A.
(7) 7,8-Dihydroneopterin => 6-(Hydroxymethyl)-7,8-dihydropterin. Reaction R03504. No gene is listed for this step.
(8) 6-(Hydroxymethyl)-7,8-dihydropterin => 6-Hydroxymethyl-7,8-dihydropterin diphosphate. ATP + 6-(Hydroxymethyl)-7,8-dihydropterin <=> AMP + 6-Hydroxymethyl-7,8-dihydropterin diphosphate (R03503, EC 2.7.6.3). Catalysed by 2-amino-4-hydroxy-6-hydroxymethyldihydropteridine diphosphokinase / dihydropteroate synthase: FOL1 (ACHE_40958A).
(9) From the product of step 7: 6-(Hydroxymethyl)-7,8-dihydropterin => Dihydropteroate. 6-(Hydroxymethyl)-7,8-dihydropterin + 4-Aminobenzoate <=> Dihydropteroate + H2O (R03066, EC 2.5.1.15). Catalysed by 2-amino-4-hydroxy-6-hydroxymethyldihydropteridine diphosphokinase / dihydropteroate synthase: FOL1.
(10) From the product of step 8: 6-Hydroxymethyl-7,8-dihydropterin diphosphate => Dihydropteroate. 6-Hydroxymethyl-7,8-dihydropterin diphosphate + 4-Aminobenzoate <=> Diphosphate + Dihydropteroate (R03067, EC 2.5.1.15). Catalysed by 2-amino-4-hydroxy-6-hydroxymethyldihydropteridine diphosphokinase / dihydropteroate synthase: FOL1.
(11) Dihydropteroate => Dihydrofolate. ATP + Dihydropteroate + L-Glutamate <=> ADP + Orthophosphate + Dihydrofolate (R02237, EC 6.3.2.12, 6.3.2.17). Catalysed by folylpolyglutamate synthase: MET7_3 (ACHE_70774A), ACHE_80738A; dihydrofolate synthase: FOL3 (ACHE_20571S).
(12) Dihydrofolate <=> Tetrahydrofolate. Tetrahydrofolate + NAD+ <=> Dihydrofolate + NADH + H+ (R00936, EC 1.5.1.3). Catalysed by dihydrofolate reductase: DFR1 (ACHE_50442S). Alternatively: Tetrahydrofolate + NADP+ <=> Dihydrofolate + NADPH + H+ (R00939, EC 1.5.1.3). Catalysed by dihydrofolate reductase: DFR1.

[Molybdenum cofactor biosynthesis, GTP => molybdenum cofactor (module M00880, partly present)]
(1) GTP => (8S)-3',8-Cyclo-7,8-dihydroguanosine 5'-triphosphate. GTP + S-Adenosyl-L-methionine + Reduced acceptor <=> (8S)-3',8-Cyclo-7,8-dihydroguanosine 5'-triphosphate + 5'-Deoxyadenosine + L-Methionine + Acceptor (R09394, EC 4.1.99.22). Catalysed by GTP 3',8-cyclase: ACHE_30767A.
(2) (8S)-3',8-Cyclo-7,8-dihydroguanosine 5'-triphosphate => Precursor Z. Reaction R11372. No gene is listed for this step.
(3) Precursor Z => Molybdopterin. Precursor Z + 2 Thiocarboxy-[sulfur-carrier protein] <=> Molybdopterin + 2 Sulfur-carrier protein (R09395, EC 2.8.1.12). Catalysed by molybdopterin synthase catalytic subunit: MOCS2 (ACHE_70333S).
(4) Molybdopterin => Adenylated molybdopterin. ATP + Molybdopterin <=> Diphosphate + Adenylated molybdopterin (R09726, EC 2.7.7.75). Catalysed by gephyrin: ACHE_51237A.
(5) Adenylated molybdopterin => Molybdoenzyme molybdenum cofactor. Adenylated molybdopterin + Molybdate <=> Molybdoenzyme molybdenum cofactor + AMP + H2O (R09735, EC 2.10.1.1). Catalysed by molybdopterin molybdotransferase: ACHE_60489S; gephyrin: ACHE_51237A.

[Further reactions]
GTP => 2,5-Diamino-6-(5-phospho-D-ribosylamino)pyrimidin-4(3H)-one. GTP + 4 H2O <=> Formate + 2,5-Diamino-6-(5-phospho-D-ribosylamino)pyrimidin-4(3H)-one + 2 Orthophosphate (R00425, EC 3.5.4.25). Catalysed by GTP cyclohydrolase II: RIB1 (ACHE_30445S).
4-(beta-D-Ribofuranosyl)aniline 5'-phosphate + 6-Hydroxymethyl-7,8-dihydropterin diphosphate => N-[(7,8-Dihydropterin-6-yl)methyl]-4-(beta-D-ribofuranosyl)aniline 5'-phosphate. 6-Hydroxymethyl-7,8-dihydropterin diphosphate + 4-(beta-D-Ribofuranosyl)aniline 5'-phosphate <=> N-[(7,8-Dihydropterin-6-yl)methyl]-4-(beta-D-ribofuranosyl)aniline 5'-phosphate + Diphosphate (R10339, EC 2.5.1.105). Catalysed by 7,8-dihydropterin-6-yl-methyl-4-(beta-D-ribofuranosyl)aminobenzene 5'-phosphate synthase: ACHE_70297S, ACHE_51092S.
Dihydrofolate <=> Folate. Dihydrofolate + NAD+ <=> Folate + NADH + H+ (R02235, EC 1.5.1.3). Catalysed by dihydrofolate reductase: DFR1.
Folate => Tetrahydrofolate. Tetrahydrofolate + 2 NAD+ <=> Folate + 2 NADH + 2 H+ (R00937, EC 1.5.1.3). Catalysed by dihydrofolate reductase: DFR1.
Tetrahydrofolate <=> THF-L-glutamate. ATP + Tetrahydrofolate + L-Glutamate <=> ADP + Orthophosphate + THF-L-glutamate (R00942, EC 6.3.2.17). Catalysed by folylpolyglutamate synthase: MET7_3, ACHE_80738A.
Folate => Tetrahydrofolate. Tetrahydrofolate + 2 NADP+ <=> Folate + 2 NADPH + 2 H+ (R00940, EC 1.5.1.3). Catalysed by dihydrofolate reductase: DFR1.
Dihydrofolate <=> Folate. Dihydrofolate + NADP+ <=> Folate + NADPH + H+ (R02236, EC 1.5.1.3). Catalysed by dihydrofolate reductase: DFR1.
7,8-Dihydrobiopterin => Tetrahydrobiopterin. Tetrahydrobiopterin + NADP+ <=> 7,8-Dihydrobiopterin + NADPH + H+ (R11765, EC 1.5.1.3). Catalysed by dihydrofolate reductase: DFR1.
Molybdoenzyme molybdenum cofactor => Thio-molybdenum cofactor. Molybdoenzyme molybdenum cofactor + L-Cysteine + Reduced acceptor + H+ <=> Thio-molybdenum cofactor + L-Alanine + H2O + Acceptor (R11583, EC 2.8.1.9). Catalysed by molybdenum cofactor sulfurtransferase: ACHE_10624S.
Chorismate => 4-Amino-4-deoxychorismate. Chorismate + L-Glutamine <=> 4-Amino-4-deoxychorismate + L-Glutamate (R01716, EC 2.6.1.85). Catalysed by para-aminobenzoate synthetase: ACHE_50222A.
4-Amino-4-deoxychorismate => 4-Aminobenzoate. 4-Amino-4-deoxychorismate <=> 4-Aminobenzoate + Pyruvate (R05553, EC 4.1.3.38). Catalysed by 4-amino-4-deoxychorismate lyase: ACHE_40527A, ACHE_40529A.
THF-polyglutamate <=> THF-polyglutamate. ATP + THF-polyglutamate(n) + L-Glutamate <=> ADP + Orthophosphate + THF-polyglutamate(n+1) (R04241, EC 6.3.2.17). Catalysed by folylpolyglutamate synthase: MET7_3, ACHE_80738A.

[Compounds on the reference map, across all species]
GTP; Tetrahydrofolate; 5-Phospho-alpha-D-ribose 1-diphosphate; 4-Hydroxybenzoate; Chorismate; Glycolaldehyde; Dihydrobiopterin; Tetrahydrobiopterin; Dihydrofolate; Folate; 4-Aminobenzoate; Sepiapterin; Dihydropteroate; 5,6,7,8-Tetrahydromethanopterin; 6-(Hydroxymethyl)-7,8-dihydropterin; 2,5-Diamino-6-(5-phospho-D-ribosylamino)pyrimidin-4(3H)-one; Pyrimidodiazepine; 7,8-Dihydrobiopterin; THF-polyglutamate; 6-Pyruvoyltetrahydropterin; 6-Lactoyl-5,6,7,8-tetrahydropterin; 6-Hydroxymethyl-7,8-dihydropterin diphosphate; 7,8-Dihydroneopterin; 7,8-Dihydroneopterin 3'-triphosphate; Formamidopyrimidine nucleoside triphosphate; 2,5-Diaminopyrimidine nucleoside triphosphate; Molybdopterin; Dihydroneopterin phosphate; Neopterin; 7,8-Dihydromethanopterin; 2,5-Diamino-6-(5'-triphosphoryl-3',4'-trihydroxy-2'-oxopentyl)-amino-4-oxopyrimidine; Biopterin; THF-L-glutamate; 4-Amino-4-deoxychorismate; 4a-Hydroxytetrahydrobiopterin; 7-Cyano-7-carbaguanine; 7-Aminomethyl-7-carbaguanine; Molybdoenzyme molybdenum cofactor; Precursor Z; Tetrahydrosarcinapterin; Adenylated molybdopterin; Guanylyl molybdenum cofactor; 6-Carboxy-5,6,7,8-tetrahydropterin; 7-Carboxy-7-carbaguanine; L-threo-Tetrahydrobiopterin; 4-(beta-D-Ribofuranosyl)aniline 5'-phosphate; N-[(7,8-Dihydropterin-6-yl)methyl]-4-(beta-D-ribofuranosyl)aniline 5'-phosphate; 7,8-Dihydroneopterin 2'-phosphate; 7,8-Dihydroneopterin 2',3'-cyclic phosphate; 5,6,7,8-Tetrahydromonapterin; 7,8-Dihydromonapterin; 7,8-Dihydroxanthopterin; 7,8-Dihydromonapterin 3'-triphosphate; 4-(beta-D-Ribofuranosyl)phenol 5'-phosphate; (8S)-3',8-Cyclo-7,8-dihydroguanosine 5'-triphosphate; Cytidylyl molybdenum cofactor; Thio-molybdenum cofactor; 6-(1'-Hydroxy-2'-oxopropyl)-tetrahydropterin

[Related pathways]
Purine metabolism; Phenylalanine, tyrosine and tryptophan biosynthesis; One carbon pool by folate; Methane metabolism
